Pectin degradation in Neomesorhizobium albiziae

Class: Glycan metabolism. Proteins placed by automatic annotation (unreviewed entries).

Sub-pathway: 2-dehydro-3-deoxy-D-gluconate from pectin
Step 4 of 5: 5-dehydro-4-deoxy-D-glucuronate isomerase (EC 5.3.1.17). Genes: kduI (SAMN04488498_101661, A0A1I3VQP2), kduI (SAMN04488498_10916, A0A1I4AWQ2)
  5-dehydro-4-deoxy-D-glucuronate = 3-deoxy-D-glycero-2,5-hexodiulosonate [RHEA:23896]
